DNA replication in Fusarium pseudocircinatum

Class: Genetic information processing. Proteins placed by automatic annotation (unreviewed entries).

Member: ribonucleoside-diphosphate reductase (EC 1.17.4.1). Genes: FPCIR_10219 (A0A8H5NWW2)
  a 2'-deoxyribonucleoside 5'-diphosphate + [thioredoxin]-disulfide + H2O = a ribonucleoside 5'-diphosphate + [thioredoxin]-dithiol [RHEA:23252]
